Selenocysteinyl-tRNA(Sec) biosynthesis in Macrococcoides goetzii

Class: Aminoacyl-tRNA biosynthesis. Proteins placed by automatic annotation (unreviewed entries).

Sub-pathway: L-seryl-tRNA(Sec) from L-serine and tRNA(Sec)
Step 1 of 1: serine--tRNA ligase (EC 6.1.1.11). Genes: serS (BFS35_011590, A0A2G5NI85)
  tRNA(Ser) + L-serine + ATP = L-seryl-tRNA(Ser) + AMP + diphosphate + H(+) [RHEA:12292]
  tRNA(Sec) + L-serine + ATP = L-seryl-tRNA(Sec) + AMP + diphosphate + H(+) [RHEA:42580]
